EMBL GEMs Rhodoferax ferrireducens T118 DSM 15236: Nitrogen metabolism
Organism: Rhodoferax ferrireducens T118 DSM 15236
6 reactions and 5 genes.
The model file names no subsystems; reactions are grouped by the subsystem or pathway that their identifiers have in BiGG, VMH, KEGG or MetaCyc, so a group may be only a fragment of its pathway.

- Cyanate + 3 H+ + Bicarbonate → 2 CO2 + Ammonium in the cytosol. Cyanate aminohydrolase (EC 4.2.1.104), encoded by WP_011466002.1.
- CO2 + 5,10-Methylenetetrahydrofolate + NADH + Ammonium → Glycine + NAD+ + 5,6,7,8-Tetrahydrofolate in the cytosol. GLYCL 2 (EC 2.1.2.10), encoded by WP_011465296.1.
- NADH + 2 Nitric oxide + 2 O2 → H+ + NAD+ + 2 Nitrate in the cytosol. Nitric oxide dioxygenase (EC 1.14.12.17), encoded by WP_011462822.1.
- 2 H+ + Nitrate + 2 Reduced ferredoxin → H2O + Nitrite + 2 Oxidized ferredoxin in the cytosol. Ferredoxin-nitrate reductase (EC 1.7.7.2), encoded by WP_011464844.1.
- NADPH + 2 Nitric oxide + 2 O2 → H+ + NADP+ + 2 Nitrate in the cytosol. Nitric oxide dioxygenase (EC 1.14.12.17), encoded by WP_011462822.1.
- Menaquinol 8 [cytosol] + 2 Nitric oxide [periplasm] → Menaquinone 8 [cytosol] + H2O [periplasm] + Nitrous oxide [periplasm]. Nitric Oxide reductase (cytochrome b) periplasmic, encoded by WP_041790490.1.

Genes: WP_011466002.1, WP_011465296.1, WP_011464844.1, WP_011462822.1, WP_041790490.1